5-phospho-alpha-D-ribose 1-diphosphate biosynthesis in Rarobacter faecitabidus

Class: Metabolic intermediate biosynthesis. Proteins placed by automatic annotation (unreviewed entries).

Sub-pathway: 5-phospho-alpha-D-ribose 1-diphosphate from D-ribose 5-phosphate (route I)
Step 1 of 1: ribose-phosphate diphosphokinase (EC 2.7.6.1). Genes: prs (FB461_0282, A0A542ZTX5)
  D-ribose 5-phosphate + ATP = 5-phospho-alpha-D-ribose 1-diphosphate + AMP + H(+) [RHEA:15609]
